Glutathione metabolism in Microbotryum lychnidis-dioicae p1A1 Lamole

Class: Sulfur metabolism. Proteins placed by automatic annotation (unreviewed entries).

Member: gamma-glutamyltransferase (EC 2.3.2.2); glutathione gamma-glutamate hydrolase (EC 3.4.19.13). Genes: MVLG_02043 (U5H3Z0)
  an N-terminal (5-L-glutamyl)-[peptide] + an alpha-amino acid = 5-L-glutamyl amino acid + an N-terminal L-alpha-aminoacyl-[peptide] [RHEA:23904]
  glutathione + H2O = L-cysteinylglycine + L-glutamate [RHEA:28807]
  an S-substituted glutathione + H2O = an S-substituted L-cysteinylglycine + L-glutamate [RHEA:59468]
